Organism: Pseudaquabacterium pictum. Proteins placed by automatic annotation (unreviewed entries).

Member: dTDP-4-dehydrorhamnose 3,5-epimerase (EC 5.1.3.13). Genes: rmlC (AQPW35_25830, A0A480ATS3)
  dTDP-4-dehydro-6-deoxy-alpha-D-glucose = dTDP-4-dehydro-beta-L-rhamnose [RHEA:16969]
Member: dTDP-4-dehydrorhamnose reductase (EC 1.1.1.133). Genes: AQPW35_41760 (A0A480AZD4)
  dTDP-beta-L-rhamnose + NADP(+) = dTDP-4-dehydro-beta-L-rhamnose + NADPH + H(+) [RHEA:21796]

Pathway: dTDP-L-rhamnose biosynthesis (carbohydrate biosynthesis) in Pseudaquabacterium pictum.
